Thymidylate biosynthesis in Ferrovum myxofaciens

Genome GCF_013181415.1 (Betaproteobacteria); 4 of 7 orthologous groups present.

- Dcd, dCTP deaminase (COG0717; EC 3.5.4.13): HO274_RS11515 (WP_031596313.1, 188 aa)
  dCTP + H2O + H(+) = dUTP + NH4(+)
- Dut, dUTP pyrophosphatase (dUTPase) (COG0756; EC 3.6.1.23): HO274_RS04050 (WP_197456382.1, 150 aa)
  dUTP + H2O = dUMP + diphosphate + H(+)
- ThyA, Thymidylate synthase (COG0207; EC 2.1.1.45): HO274_RS03330 (WP_227509469.1, 343 aa)
  dUMP + (6R)-5,10-methylene-5,6,7,8-tetrahydrofolate = 7,8-dihydrofolate + dTMP
- Tmk, Thymidylate kinase (COG0125; EC 2.7.4.9): HO274_RS01450 (WP_273120806.1, 208 aa)
  dTMP + ATP = dTDP + ADP
Not found in this genome: NrdD (COG1328), Dut2 (COG4508), ThyX (COG1351)
